Protein biosynthesis > ribosome biogenesis > large ribosomal subunit (LSU) > LSU proteome > component RPL7
Setaria viridis, MapMan bin assignment (PLAZA 5.0)

Identifier: 17.1.2.1.5
Parent bin: Protein biosynthesis > ribosome biogenesis > large ribosomal subunit (LSU) > LSU proteome

Genes assigned to this bin (4):
LOC117865423, LOC117841507, LOC117859777, LOC117861048
